1499973.35 (emmamglass/ProbioticsAndWomensHealth): Fructose and mannose metabolism
Organism: Escherichia marmotae
29 reactions and 57 genes.
The model file names no subsystems; reactions are grouped by the subsystem or pathway that their identifiers have in BiGG, VMH, KEGG or MetaCyc, so a group may be only a fragment of its pathway.
Identifiers like tto:Thethe_01740 are KEGG genes, often of other species, which seem to stand in for this genome's matching genes.

1. Protein-N(pai)-phosphohistidine:sugar N(pai)-phosphotransferase, EC 2.7.1.69
   beta-D-Mannose + Protein N-pros-phosphohistidine ⇌ D-mannose-6-phosphate + Protein histidine  (cytosol)
   Genes: tto:Thethe_01740 or ema:C1192_03220 or lpq:AF91_15385 or ema:C1192_03230 or abae:CL176_08740 or lzh:D1B17_12095 or lcs:LCBD_0388 or ema:C1192_03225 or spoa:EQM13_03005

2. D-Mannose 6-phosphate 1,6-phosphomutase, EC 5.4.2.8
   D-Mannose1-phosphate ⇌ D-mannose-6-phosphate  (cytosol)
   Genes: salb:XNR_5456 or ese:ECSF_1937

3. D-mannose-6-phosphate aldose-ketose-isomerase, EC 5.3.1.8
   D-mannose-6-phosphate ⇌ 6-O-phosphonato-beta-D-fructofuranose  (cytosol)
   Genes: ema:C1192_04190

4. D-Mannitol-1-Phosphate:Nad+ 5-Oxidoreductase, EC 1.1.1.140
   D-mannitol-1-phosphate + NAD ⇌ NADH + H+ + 6-O-phosphonato-beta-D-fructofuranose  (cytosol)
   Genes: ema:C1192_17645 or ecc:c4417 or ecv:APECO1_2857

5. ATP:D-fructose 6-phosphotransferase, EC 2.7.1.1, 2.7.1.4
   ATP + D-Fructose ⇌ ADP + H+ + 6-O-phosphonato-beta-D-fructofuranose  (cytosol)
   Genes: ema:C1192_10690

6. Protein-N(pai)-phosphohistidine:sugar N(pai)-phosphotransferase, EC 2.7.1.69
   D-Fructose + Protein N-pros-phosphohistidine ⇌ D-fructose-1-phosphate + Protein histidine  (cytosol)
   Genes: bbru:Bbr_1386 or str:Sterm_1458 or pds:CAY62_18155 or ptl:AOT13_04155 or pft:JBW_04010 or ema:C1192_01095 or lwe:lwe0386

7. D-Fructose 1-phosphate D-glyceraldehyde-3-phosphate-lyase, EC 4.1.2.13
   D-fructose-1-phosphate ⇌ D-Glyceraldehyde + Glycerone-phosphate  (cytosol)
   Genes: ecg:E2348C_3172 or eco:b2097

8. L-Fuculose-1-Phosphate Lactaldehyde-Lyase, EC 4.1.2.17
   L-Fuculose1-phosphate ⇌ Glycerone-phosphate + L-Lactaldehyde  (cytosol)
   Genes: cmv:CMUST_02310 or ema:C1192_21670 or rpne:NCTC8284_00979

9. L-Rhamnulose-1-phosphate lactaldehyde-lyase, EC 4.1.2.19
   L-Rhamnulose 1-phosphate ⇌ Glycerone-phosphate + L-Lactaldehyde  (cytosol)
   Genes: ema:C1192_17710

10. rxn01619, EC 4.1.2.-, 4.1.2.53
   2-Dehydro-3-deoxy-L-rhamnonate ⇌ Pyruvate + L-Lactaldehyde  (cytosol)
   Genes: ema:C1192_00665

11. Fructose-1-Phosphate Kinase, EC 2.7.1.56
   ATP + D-fructose-1-phosphate ⇌ ADP + H+ + D-fructose-1,6-bisphosphate  (cytosol)
   Genes: ema:C1192_01090

12. Protein-N(pai)-phosphohistidine:sugar N(pai)-phosphotransferase, EC 2.7.1.69
   D-Mannitol + Protein N-pros-phosphohistidine ⇌ 1-O-phosphonato-D-mannitol + Protein histidine  (cytosol)
   Genes: ema:C1192_20905 or dat:HRM2_08670 or hau:Haur_1527 or ema:C1192_20910 or ema:C1192_17650

13. Protein-N(pai)-phosphohistidine:sugar N(pai)-phosphotransferase, EC 2.7.1.69
   Sorbitol + Protein N-pros-phosphohistidine ⇌ D-mannitol-1-phosphate + Protein histidine  (cytosol)
   Genes: ema:C1192_22140 or ema:C1192_22130 or ema:C1192_22135

14. rxn02313, EC 1.1.1.-
   L-Sorbose 1P + NADPH + H+ ⇌ NADP + D-mannitol-1-phosphate  (cytosol)
   Genes: ema:C1192_20915

15. D-sorbitol-6-phosphate:NAD 2-oxidoreductase, EC 1.1.1.140
   NAD + D-mannitol-1-phosphate ⇌ NADH + H+ + D-fructose-6-phosphate  (cytosol)
   Genes: eoh:ECO103_3240

16. L-Fucose Aldose-Ketose-Isomerase, EC 5.3.1.25, 5.3.1.3
   L-Fucose ⇌ L-Fuculose  (cytosol)
   Genes: ema:C1192_21640

17. ATP:L-fuculose 1-phosphotransferase, EC 2.7.1.51
   ATP + L-Fuculose ⇌ ADP + H+ + L-Fuculose1-phosphate  (cytosol)
   Genes: ecj:JW2774

18. Mannose-1-Phosphate Guanylyltransferase, EC 2.7.7.13
   D-Mannose1-phosphate + GTP → GDP-mannose + PPi  (cytosol)
   Genes: eoj:ECO26_2960 or salb:XNR_5456

19. GDP-D-mannose 4,6-dehydratase, EC 4.2.1.47
   GDP-mannose → H2O + GDP-4-dehydro-D-rhamnose  (cytosol)
   Genes: esz:FEM44_00120

20. GDP-L-fucose synthase, EC 1.1.1.271
   GDP-4-dehydro-D-rhamnose + NADPH + H+ ⇌ GDP-L-fucose + NADP  (cytosol)
   Genes: ecy:ECSE_2311

21. alpha-D-mannosyl-3-phosphoglycerate phosphohydrolase, EC 3.1.3.70
   2-(alpha-D-Mannosyl)-3-phosphoglycerate + H2O → alpha-Mannosylglycerate + Phosphate  (cytosol)
   Genes: ema:C1192_02120

22. D-Allose-6-Phosphate Aldose-Ketose-Isomerase, EC 5.3.1.-
   D-Allose 6-phosphate ⇌ Allulose 6-phosphate  (cytosol)
   Genes: pcay:FRD00_24375 or eco:b4090 or hor:Hore_17930

23. D-Glucitol:NAD+ 2-oxidoreductase, EC 1.1.1.124, 1.1.1.138, 1.1.1.14
   NAD + Sorbitol ⇌ NADH + H+ + D-Fructose  (cytosol)
   Genes: src:M271_39150

24. alpha-D-Glucose aldose-ketose-isomerase, EC 5.3.1.5
   ALPHA-D-GLUCOSE ⇌ D-Fructose  (cytosol)
   Genes: ema:C1192_15865

25. D-Mannitol:NAD+ 2-oxidoreductase, EC 1.1.1.11, 1.1.1.124, 1.1.1.138
   NAD + D-Mannitol ⇌ NADH + H+ + D-Fructose  (cytosol)
   Genes: psts:E05_23030

26. beta-D-Fructan fructohydrolase, EC 3.2.1.80
   Levan + H2O ⇌ D-Fructose  (cytosol)
   Genes: marf:CJ739_2575

27. L-Rhamnonate hydro-lyase, EC 4.2.1.90
   L-Rhamnonate → H2O + 2-Dehydro-3-deoxy-L-rhamnonate  (cytosol)
   Genes: ema:C1192_00655

28. L-Rhamnose ketol-isomerase, EC 5.3.1.14
   alpha-L-Rhamnose ⇌ L-Rhamnulose  (cytosol)
   Genes: ema:C1192_17715

29. ATP:L-rhamnulose 1-phosphotransferase, EC 2.7.1.5
   L-Rhamnulose + ATP ⇌ ADP + H+ + L-Rhamnulose 1-phosphate  (cytosol)
   Genes: ema:C1192_17720

Genes: ecg:E2348C_3172, eco:b2097, ema:C1192_00665, cmv:CMUST_02310, ema:C1192_21670, rpne:NCTC8284_00979, tto:Thethe_01740, ema:C1192_03220, lpq:AF91_15385, ema:C1192_03230, abae:CL176_08740, lzh:D1B17_12095, lcs:LCBD_0388, ema:C1192_03225, spoa:EQM13_03005, bbru:Bbr_1386, str:Sterm_1458, pds:CAY62_18155, ptl:AOT13_04155, pft:JBW_04010, ema:C1192_01095, lwe:lwe0386, ema:C1192_21640, ema:C1192_20905, dat:HRM2_08670, hau:Haur_1527, ema:C1192_20910, ema:C1192_17650, eoj:ECO26_2960, salb:XNR_5456, ema:C1192_17645, ecc:c4417, ecv:APECO1_2857, ema:C1192_17710, ema:C1192_02120, ema:C1192_22140, ema:C1192_22130, ema:C1192_22135, ema:C1192_17720, ecj:JW2774, ecy:ECSE_2311, ema:C1192_01090, esz:FEM44_00120, pcay:FRD00_24375, eco:b4090, hor:Hore_17930, ese:ECSF_1937, src:M271_39150, ema:C1192_20915, ema:C1192_10690, ema:C1192_00655, ema:C1192_15865, ema:C1192_04190, ema:C1192_17715, psts:E05_23030, marf:CJ739_2575, eoh:ECO103_3240